Clusters of the STRING functional association network
Organism: Pseudoalteromonas lipolytica

Mixed, incl. Chaperone, and Thioredoxin domain: djlA, msrA, KPM84712.1, clpA, clpS, KPM84718.1, grpE, htpG, KPM84970.1, clpB, KPM85031.1, dnaK, dnaJ, KPM84051.1, groEL, groS, dsbD, trmJ, KPM84244.1, iscS, KPM84246.1, iscA, hscB, hscA, KPM84250.1, KPM83647.1, hslV, hslU, lon, clpX, clpP, KPM83286.1, KPM83152.1, KPM83060.1, KPM83116.1, KPM82804.1, msrA-2, KPM82434.1, KPM82435.1, KPM81733.1, erpA, nfuA, KPM81301.1, KPM80810.1, KPM79720.1, KPM79723.1
Mixed, incl. Single-stranded DNA binding, and DNA replication, synthesis of RNA primer: KPM83928.1, KPM83929.1, KPM83930.1, KPM83931.1, KPM83932.1, KPM83933.1
Mixed, incl. Chaperone, and Thioredoxin domain: msrA, KPM84712.1, clpA, clpS, KPM84718.1, grpE, htpG, KPM84970.1, clpB, KPM85031.1, dnaK, dnaJ, KPM84051.1, groEL, groS, dsbD, KPM83647.1, hslV, hslU, lon, clpX, clpP, KPM83286.1, KPM83152.1, KPM83060.1, KPM83116.1, KPM82804.1, msrA-2, KPM82434.1, KPM82435.1, KPM81301.1, KPM80810.1, KPM79720.1, KPM79723.1
Mixed, incl. ATP-dependent protein folding chaperone, and Stress response: clpA, clpS, KPM84718.1, grpE, htpG, clpB, KPM85031.1, dnaK, dnaJ, KPM84051.1, groEL, groS, KPM83647.1, hslV, hslU, lon, clpX, clpP, KPM83286.1, KPM83116.1, KPM79720.1
Mostly uncharacterized, incl. Helix-turn-helix, type 11, and Phosphate-selective porin O/P: KPM85212.1, KPM85146.1, KPM84070.1, KPM84298.1, KPM84071.1, KPM84072.1, KPM84073.1, KPM84074.1, KPM84076.1, KPM83018.1, KPM83019.1
Mixed, incl. Helix-turn-helix, type 11, and Periplasmic sensor-like domain superfamily: KPM84298.1, KPM84071.1, KPM84072.1, KPM84073.1, KPM84074.1
Mixed, incl. Cobalamin metabolic process, and ABC transporters: KPM85229.1, KPM85255.1, KPM85256.1, KPM85257.1, KPM85258.1, KPM85536.1, KPM84841.1, KPM84842.1, KPM84843.1, KPM85183.1, KPM84844.1, KPM84863.1, KPM84864.1, corA, KPM85209.1, KPM85125.1, KPM85126.1, KPM85127.1, KPM85128.1, KPM85129.1, KPM85130.1, KPM85211.1, KPM85144.1, KPM85145.1, KPM84494.1, KPM84528.1, KPM84529.1, KPM84530.1, KPM84531.1, KPM84291.1, KPM83993.1, KPM84237.1, KPM84238.1, KPM84242.1, KPM84305.1, KPM83980.1, KPM83536.1, folE2-2, KPM83097.1, KPM82422.1, KPM82560.1, KPM81703.1, KPM81704.1, KPM81705.1, cobT, cobS, KPM81708.1, cobQ, KPM81710.1, KPM81711.1, KPM81717.1, KPM81718.1, KPM81719.1, KPM80805.1, KPM80806.1, KPM80807.1, KPM80808.1, KPM77776.1
Mixed, incl. Cobalamin metabolic process, and ABC transporters: KPM85229.1, KPM85255.1, KPM85256.1, KPM85257.1, KPM85258.1, KPM85536.1, KPM84841.1, KPM84842.1, KPM84843.1, KPM85183.1, KPM84844.1, KPM84863.1, KPM84864.1, corA, KPM85209.1, KPM85125.1, KPM85126.1, KPM85127.1, KPM85128.1, KPM85129.1, KPM85130.1, KPM85211.1, KPM85144.1, KPM85145.1, KPM84528.1, KPM84529.1, KPM84530.1, KPM84531.1, KPM84237.1, KPM84238.1, KPM83536.1, folE2-2, KPM83097.1, KPM82422.1, KPM82560.1, KPM81703.1, KPM81704.1, KPM81705.1, cobT, cobS, KPM81708.1, cobQ, KPM81710.1, KPM81711.1, KPM80805.1, KPM80806.1, KPM80807.1, KPM80808.1
Mixed, incl. Cobalamin metabolic process, and ABC transporter, BtuC-like: KPM85229.1, KPM85536.1, corA, KPM85209.1, KPM85125.1, KPM85126.1, KPM85127.1, KPM85128.1, KPM85129.1, KPM85130.1, KPM85211.1, KPM85144.1, KPM85145.1, folE2-2, KPM82422.1, KPM81703.1, KPM81704.1, KPM81705.1, cobT, cobS, KPM81708.1, cobQ, KPM81710.1, KPM81711.1, KPM80805.1, KPM80806.1, KPM80807.1, KPM80808.1
Mixed, incl. Cobalamin metabolic process, and Kelch repeat type 1: KPM85536.1, KPM85211.1, KPM85144.1, KPM85145.1, folE2-2, KPM82422.1, KPM81703.1, KPM81704.1, KPM81705.1, cobT, cobS, KPM81708.1, cobQ, KPM81710.1, KPM81711.1, KPM80805.1, KPM80806.1, KPM80807.1, KPM80808.1
Mixed, incl. ATP-dependent protein folding chaperone, and Heat shock protein binding: grpE, htpG, clpB, KPM85031.1, dnaK, dnaJ, groEL, groS, KPM83647.1, hslV, hslU, KPM83116.1, KPM79720.1
Cobalamin biosynthesis: KPM81703.1, cobT, cobS, KPM81708.1, cobQ, KPM81710.1
Mixed, incl. Cobaltochelatase activity, and Cation efflux protein, cytoplasmic domain superfamily: KPM82422.1, KPM80805.1, KPM80806.1, KPM80807.1, KPM80808.1
ATP-dependent protein folding chaperone, and ATPase regulator activity: grpE, dnaK, dnaJ, groEL, groS
Mixed, incl. ABC transporter, BtuC-like, and Periplasmic binding protein: KPM85125.1, KPM85126.1, KPM85127.1, KPM85128.1, KPM85129.1
Mixed, incl. Twin-arginine translocation pathway, signal sequence, and Molybdate/tungstate binding, C-terminal: KPM85255.1, KPM85256.1, KPM85257.1, KPM85258.1, KPM84841.1, KPM84842.1, KPM84843.1, KPM85183.1, KPM84844.1, KPM84863.1, KPM84864.1, KPM84528.1, KPM84529.1, KPM84530.1, KPM84531.1, KPM84237.1, KPM84238.1, KPM83536.1, KPM83097.1, KPM82560.1
Mixed, incl. Twin-arginine translocation pathway, signal sequence, and Molybdate/tungstate binding, C-terminal: KPM85255.1, KPM85256.1, KPM85257.1, KPM85258.1, KPM84528.1, KPM84529.1, KPM84530.1, KPM84531.1, KPM84237.1, KPM84238.1, KPM83536.1, KPM83097.1, KPM82560.1
Ferric binding protein, and Molybdate/tungstate binding, C-terminal: KPM85255.1, KPM85256.1, KPM85257.1, KPM84529.1, KPM84530.1, KPM84531.1
Polyamine binding, and Solute:proton symporter activity: KPM84237.1, KPM84238.1, KPM83536.1, KPM83097.1, KPM82560.1
Mixed, incl. SEC-C motif, and Permease family: KPM84841.1, KPM84842.1, KPM84843.1, KPM85183.1, KPM84844.1, KPM84863.1, KPM84864.1
Mixed, incl. Transposase IS200-like, and Toxin-antitoxin system, antidote protein, HigA: KPM84494.1, KPM84291.1, KPM83993.1, KPM84242.1, KPM84305.1, KPM83980.1, KPM81717.1, KPM81718.1, KPM81719.1, KPM77776.1
Transposase IS200-like, and Protein secretion by the type II secretion system: KPM83993.1, KPM84242.1, KPM84305.1, KPM83980.1, KPM77776.1
Mixed, incl. Biosynthesis of siderophore group nonribosomal peptides, and GAD-related: KPM85584.1, KPM85303.1, KPM85304.1, KPM85442.1, KPM85443.1, KPM85444.1, KPM85445.1, KPM85446.1, KPM85447.1, KPM84876.1, cysZ, nhaB, KPM85107.1, KPM85108.1, KPM84343.1, KPM83764.1, KPM83765.1, zntR, KPM83538.1, KPM83539.1, KPM83197.1, KPM82982.1, KPM82984.1, KPM82985.1, KPM82986.1, KPM82987.1, KPM82755.1, KPM82756.1, KPM82757.1, KPM82860.1, KPM82498.1, KPM82561.1, KPM82499.1, KPM82500.1, KPM82501.1, KPM82502.1, KPM82503.1, KPM82504.1, KPM82505.1, KPM82564.1, KPM82516.1, KPM82517.1, KPM82518.1, KPM82519.1, KPM82283.1, KPM82284.1, KPM81750.1, KPM78529.1, KPM76232.1, KPM74647.1
Mixed, incl. Biosynthesis of siderophore group nonribosomal peptides, and GAD-related: KPM85584.1, KPM85303.1, KPM85304.1, KPM85442.1, KPM85443.1, KPM85444.1, KPM85445.1, KPM85446.1, KPM85447.1, KPM84876.1, cysZ, nhaB, KPM85107.1, KPM85108.1, KPM84343.1, KPM83764.1, KPM83765.1, zntR, KPM83538.1, KPM83539.1, KPM83197.1, KPM82982.1, KPM82984.1, KPM82985.1, KPM82986.1, KPM82987.1, KPM82860.1, KPM82564.1, KPM82516.1, KPM82517.1, KPM82518.1, KPM82519.1, KPM81750.1, KPM78529.1, KPM76232.1, KPM74647.1
Mixed, incl. Biosynthesis of siderophore group nonribosomal peptides, and Phosphoric diester hydrolase activity: KPM85584.1, KPM85303.1, KPM85304.1, KPM85442.1, KPM85443.1, KPM85444.1, KPM85445.1, KPM85446.1, KPM85447.1, KPM84876.1, cysZ, nhaB, KPM84343.1, KPM83764.1, KPM83765.1, zntR, KPM83538.1, KPM83539.1, KPM83197.1, KPM82982.1, KPM82984.1, KPM82985.1, KPM82986.1, KPM82987.1, KPM82860.1, KPM82564.1, KPM82516.1, KPM81750.1, KPM78529.1, KPM76232.1, KPM74647.1
Mixed, incl. Biosynthesis of siderophore group nonribosomal peptides, and Sulfate transport: KPM85584.1, KPM85303.1, KPM85304.1, KPM85442.1, KPM85443.1, KPM85444.1, KPM85445.1, KPM85446.1, KPM85447.1, KPM84876.1, cysZ, nhaB, KPM84343.1, KPM83197.1, KPM82860.1, KPM81750.1, KPM78529.1, KPM76232.1, KPM74647.1
Mixed, incl. Biosynthesis of siderophore group nonribosomal peptides, and YMGG-like Gly-zipper: KPM85584.1, KPM85303.1, KPM85304.1, KPM85442.1, KPM85443.1, KPM85444.1, KPM85445.1, KPM85446.1, KPM85447.1, KPM83197.1, KPM82860.1, KPM81750.1, KPM78529.1, KPM76232.1
Mixed, incl. YMGG-like Gly-zipper, and Magnesium chelatase activity: KPM85443.1, KPM85444.1, KPM85445.1, KPM85446.1, KPM85447.1
Biosynthesis of siderophore group nonribosomal peptides, and Secretion: KPM85584.1, KPM85303.1, KPM85304.1, KPM83197.1, KPM82860.1, KPM78529.1, KPM76232.1
Mixed, incl. Type I phosphodiesterase/nucleotide pyrophosphatase/phosphate transferase, and PEGA: KPM82982.1, KPM82984.1, KPM82985.1, KPM82986.1, KPM82987.1
Unfolded protein binding, and Clp, repeat (R) domain: htpG, clpB, KPM85031.1, KPM83116.1, KPM79720.1
Mixed, incl. Hedgehog signalling/DD-peptidase zinc-binding domain superfamily, and GAD-related: KPM85107.1, KPM85108.1, KPM82517.1, KPM82518.1, KPM82519.1
Mixed, incl. Immunity protein YezG-like, and GAD-related: KPM82755.1, KPM82756.1, KPM82757.1, KPM82498.1, KPM82561.1, KPM82499.1, KPM82500.1, KPM82501.1, KPM82502.1, KPM82503.1, KPM82504.1, KPM82505.1, KPM82283.1, KPM82284.1
Mixed, incl. DNA/RNA non-specific endonuclease, and Immunity protein YezG-like: KPM82500.1, KPM82501.1, KPM82502.1, KPM82503.1, KPM82504.1, KPM82505.1
Mixed, incl. Pentapeptide repeat, and YgjP-like, metallopeptidase domain: KPM82755.1, KPM82756.1, KPM82757.1, KPM82283.1, KPM82284.1
Mostly uncharacterized, incl. Protein of unknown function DUF350, and EamA domain: KPM84692.1, KPM84693.1, KPM84694.1, KPM84695.1, KPM84933.1, KPM84057.1, KPM83973.1, KPM83791.1, KPM83792.1, speE, KPM83794.1, KPM83307.1, KPM83308.1, KPM83309.1, KPM83310.1, KPM83311.1, KPM83312.1, KPM83314.1, KPM82285.1, KPM82316.1, KPM81351.1, KPM81352.1, KPM81354.1, KPM79644.1, KPM79645.1, KPM79646.1, KPM79647.1, KPM79648.1, KPM79649.1, KPM79727.1
Mixed, incl. Protein of unknown function DUF350, and EamA domain: KPM84933.1, KPM83973.1, KPM83791.1, KPM83792.1, speE, KPM83794.1, KPM81351.1, KPM81352.1, KPM81354.1, KPM79644.1, KPM79645.1, KPM79646.1, KPM79647.1, KPM79648.1, KPM79649.1, KPM79727.1
Mostly uncharacterized, incl. Potassium channel domain, and Short chain fatty acid transporter: KPM84933.1, KPM81351.1, KPM81352.1, KPM81354.1, KPM79644.1, KPM79645.1, KPM79646.1, KPM79647.1, KPM79648.1, KPM79649.1, KPM79727.1
Mixed, incl. Protein of unknown function DUF350, and PspA/IM30: KPM79644.1, KPM79645.1, KPM79646.1, KPM79647.1, KPM79648.1, KPM79649.1
Mixed, incl. Protein of unknown function DUF350, and Polyamine biosynthesis domain, conserved site: KPM83973.1, KPM83791.1, KPM83792.1, speE, KPM83794.1
